Zfp483
Organism: Rattus norvegicus (translated from human by orthology)
Evidence: text mining, prediction, high-throughput screens or automatic expansion of pathway diagrams; not curated as such by hand
Identifier: A6KDV6

Text-mined or predicted regulation:
1. Transcription factors without a cited paper, each regulates transcription of Zfp483: Ep300 [ENCODE-distal]; Fos [PAZAR, DoRothEA confidence D]; Nrf1 [ENCODE-proximal]; Nrif1 [ReMap, DoRothEA confidence D]